MapMan bin: Protein homeostasis > protein quality control > ribosome-associated chaperone activities > NAC chaperone heterodimer > subunit beta
Species: Tripterygium wilfordii
Database: MapMan bin assignment (PLAZA 5.0)
Identifier: 19.1.2.1.2
Parent bin: Protein homeostasis > protein quality control > ribosome-associated chaperone activities > NAC chaperone heterodimer

Genes assigned to this bin (2):
- TWI15G0627
- TWI60G1714
